Coenzyme A biosynthesis in Modicisalibacter xianhensis

Class: Cofactor biosynthesis. Proteins placed by automatic annotation (unreviewed entries).

Sub-pathway: CoA from (R)-pantothenate
Step 1 of 5: pantothenate kinase (EC 2.7.1.33). Genes: coaX (SAMN04487959_105254, A0A1I3B0Z5)
  (R)-pantothenate + ATP = (R)-4'-phosphopantothenate + ADP + H(+) [RHEA:16373]
Step 3 of 5: phosphopantothenoylcysteine decarboxylase (EC 4.1.1.36); phosphopantothenate--cysteine ligase (CTP) (EC 6.3.2.5). Genes: coaBC (SAMN04487959_11380, A0A1I3EBZ1)
  N-[(R)-4-phosphopantothenoyl]-L-cysteine + H(+) = (R)-4'-phosphopantetheine + CO2 [RHEA:16793]
  (R)-4'-phosphopantothenate + L-cysteine + CTP = N-[(R)-4-phosphopantothenoyl]-L-cysteine + CMP + diphosphate + H(+) [RHEA:19397]
Step 4 of 5: pantetheine-phosphate adenylyltransferase (EC 2.7.7.3). Genes: coaD (SAMN04487959_105146, A0A1I3AUM9)
  (R)-4'-phosphopantetheine + ATP + H(+) = 3'-dephospho-CoA + diphosphate [RHEA:19801]
Step 5 of 5: dephospho-CoA kinase (EC 2.7.1.24). Genes: coaE (SAMN04487959_107258, A0A1I3C148)
  3'-dephospho-CoA + ATP = ADP + CoA + H(+) [RHEA:18245]
